One subsystem of EMBL GEMs Gulbenkiania indica DSM 17901, a genome-scale metabolic model of Gulbenkiania indica DSM 17901: 6 reactions and 8 genes.
The model file names no subsystems; reactions are grouped by the subsystem or pathway that their identifiers have in BiGG, VMH, KEGG or MetaCyc, so a group may be only a fragment of its pathway.

1. Isocitrate lyase, EC 4.1.3.1
   Isocitrate → Glyoxylate + Succinate  (cytosol)
   Genes: WP_055433116.1 or WP_055433151.1

2. Malate synthase, EC 2.3.3.9
   Acetyl-CoA + Glyoxylate + H2O → CoA + H+ + L-Malate  (cytosol)
   Genes: WP_054284619.1

3. Malic enzyme (NADP), EC 1.1.1.40
   L-Malate + NADP+ → CO2 + NADPH + Pyruvate  (cytosol)
   Genes: WP_055434266.1

4. Inorganic diphosphatase, EC 3.6.1.1
   H2O + Diphosphate → H+ + 2 Phosphate  (cytosol)
   Genes: WP_054284820.1 or WP_055433770.1 or WP_055434416.1

5. Inorganic triphosphatase, EC 3.6.1.25
   H2O + Inorganic triphosphate → H+ + Phosphate + Diphosphate  (cytosol)
   Genes: WP_054284820.1 or WP_055433770.1

6. Phosphoenolpyruvate carboxylase, EC 4.1.1.31
   CO2 + H2O + Phosphoenolpyruvate → H+ + Oxaloacetate + Phosphate  (cytosol)
   Genes: WP_055433844.1

Genes: WP_055433116.1, WP_055433151.1, WP_054284619.1, WP_055434266.1, WP_054284820.1, WP_055433770.1, WP_055434416.1, WP_055433844.1

Subsystem: Anaplerotic Reactions